Cell Envelope Biosynthesis in Geodermatophilus taihuensis DSM 45962
Subsystem of EMBL GEMs Geodermatophilus taihuensis DSM 45962, a genome-scale metabolic model of Geodermatophilus taihuensis DSM 45962. It holds 68 reactions and 44 genes.
The model file names no subsystems; reactions are grouped by the subsystem or pathway that their identifiers have in BiGG, VMH, KEGG or MetaCyc, so a group may be only a fragment of its pathway.

1. D-alanine-D-alanine ligase (reversible) (ALAALAr), EC 6.3.2.4
   2 D-Alanine + ATP ⇌ ADP + D-Alanyl-D-alanine + H+ + Phosphate  (cytosol)
   Genes: WP_091553608.1 or WP_091555890.1

2. UDP-N-acetylmuramoyl-L-alanyl-D-glutamyl-meso-2,6-diaminopimeloyl-D-alanyl-D-alanine synthetase (UGMDDS), EC 6.3.2.10
   D-Alanyl-D-alanine + ATP + UDP-N-acetylmuramoyl-L-alanyl-D-gamma-glutamyl-meso-2,6-diaminopimelate → ADP + H+ + Phosphate + UDP-N-acetylmuramoyl-L-alanyl-D-glutamyl-meso-2,6-diaminopimeloyl-D-alanyl-D-alanine  (cytosol)
   Genes: WP_091562572.1

3. Phospho-N-acetylmuramoyl-pentapeptide-transferase (meso-2,6-diaminopimelate) (PAPPT3), EC 2.7.8.13
   Undecaprenyl phosphate + UDP-N-acetylmuramoyl-L-alanyl-D-glutamyl-meso-2,6-diaminopimeloyl-D-alanyl-D-alanine → Undecaprenyl-diphospho-N-acetylmuramoyl-L-alanyl-D-glutamyl-meso-2,6-diaminopimeloyl-D-alanyl-D-alanine + UMP  (cytosol)
   Genes: WP_091562575.1

4. UDP-N-acetylglucosamine-N-acetylmuramyl-(pentapeptide)pyrophosphoryl-undecaprenol N-acetylglucosamine transferase (UAGPT3), EC 2.4.1.227
   UDP-N-acetyl-D-glucosamine + Undecaprenyl-diphospho-N-acetylmuramoyl-L-alanyl-D-glutamyl-meso-2,6-diaminopimeloyl-D-alanyl-D-alanine → H+ + Undecaprenyl-diphospho-N-acetylmuramoyl-(N-acetylglucosamine)-L-ala-D-glu-meso-2,6-diaminopimeloyl-D-ala-D-ala + UDP  (cytosol)
   Genes: WP_091562579.1

5. PBP substrate translocator (UAAGMDt)
   Undecaprenyl-diphospho-N-acetylmuramoyl-(N-acetylglucosamine)-L-ala-D-glu-meso-2,6-diaminopimeloyl-D-ala-D-ala [cytosol] ⇌ Undecaprenyl-diphospho-N-acetylmuramoyl-(N-acetylglucosamine)-L-ala-D-glu-meso-2,6-diaminopimeloyl-D-ala-D-ala [extracellular space]
   Genes: WP_091560822.1

6. Ethanolamine ammonia-lyase (ETHAAL), EC 4.3.1.7
   Ethanolamine → Acetaldehyde + Ammonium  (cytosol)
   Genes: WP_091559371.1 and WP_091559374.1

7. Fatty-acid-CoA ligase (decanoate transport via vectoral Co-A coupling) (FACOAL100t2pp)
   ATP [cytosol] + Coenzyme A [cytosol] + Decanoate (n-C10:0) [periplasm] + H+ [periplasm] → AMP [cytosol] + Decanoyl-CoA (n-C10:0CoA) [cytosol] + H+ [cytosol] + Diphosphate [cytosol]
   Genes: WP_091557061.1 or WP_091557435.1 or WP_091558042.1 or WP_091558351.1 or WP_091564069.1 or WP_091564071.1

8. Fatty-acid-CoA thioesterase (decanoate) (FACOAE100), EC 3.1.2.2
   Decanoyl-CoA (n-C10:0CoA) + H2O → Coenzyme A + Decanoate (n-C10:0) + H+  (cytosol)
   Genes: WP_091562700.1

9. Acyl-[acyl-carrier-protein] synthetase  (n-C10:0) (AACPS8), EC 6.2.1.20
   Acyl carrier protein + ATP + Decanoate (n-C10:0) → AMP + Decanoyl-ACP (n-C10:0ACP) + Diphosphate  (cytosol)
   Genes: WP_091556335.1

10. 3-oxoacyl-[acyl-carrier-protein] synthase (n-C12:0) (3OAS120), EC 2.3.1.86
   Decanoyl-ACP (n-C10:0ACP) + H+ + Malonyl-[acyl-carrier protein] → 3-Oxododecanoyl-[acyl-carrier protein] + Acyl carrier protein + CO2  (cytosol)

11. 3-oxoacyl-[acyl-carrier-protein] reductase (n-C12:0) (3OAR120), EC 2.3.1.86
   3-Oxododecanoyl-[acyl-carrier protein] + H+ + Nicotinamide adenine dinucleotide phosphate - reduced ⇌ (R)-3-Hydroxydodecanoyl-[acyl-carrier protein] + Nicotinamide adenine dinucleotide phosphate  (cytosol)
   Genes: WP_091553298.1 or WP_091557295.1 or WP_091558161.1 or WP_091560071.1 or WP_091562939.1 or WP_091564157.1

12. Acyl-[acyl-carrier-protein] synthetase (n-C14:0) (AACPS1), EC 6.2.1.20
   Acyl carrier protein + ATP + Tetradecanoate (n-C14:0) → AMP + Myristoyl-ACP (n-C14:0ACP) + Diphosphate  (cytosol)
   Genes: WP_091556335.1

13. Acyl-[acyl-carrier-protein] synthetase  (n-C14:1) (AACPS2), EC 6.2.1.20
   Acyl carrier protein + ATP + Tetradecenoate (n-C14:1) → AMP + Diphosphate + Cis-tetradec-7-enoyl-[acyl-carrier protein] (n-C14:1)  (cytosol)
   Genes: WP_091556335.1

14. Acyl-[acyl-carrier-protein] synthetase  (n-C16:0) (AACPS3), EC 6.2.1.20
   Acyl carrier protein + ATP + Hexadecanoate (n-C16:0) → AMP + Palmitoyl-ACP (n-C16:0ACP) + Diphosphate  (cytosol)
   Genes: WP_091556335.1

15. Acyl-[acyl-carrier-protein] synthetase  (n-C16:1) (AACPS4)
   Acyl carrier protein + ATP + Hexadecenoate (n-C16:1) → AMP + Cis-hexadec-9-enoyl-[acyl-carrier protein] (n-C16:1) + Diphosphate  (cytosol)
   Genes: WP_091556335.1

16. Acyl-[acyl-carrier-protein] synthetase  (n-C18:1) (AACPS5)
   Acyl carrier protein + ATP + Octadecenoate (n-C18:1) → AMP + Cis-octadec-11-enoyl-[acyl-carrier protein] (n-C18:1) + Diphosphate  (cytosol)
   Genes: WP_091556335.1

17. Acyl-[acyl-carrier-protein] synthetase  (n-C18:0) (AACPS6), EC 6.2.1.20
   Acyl carrier protein + ATP + Octadecanoate (n-C18:0) → AMP + Octadecanoyl-ACP (n-C18:0ACP) + Diphosphate  (cytosol)
   Genes: WP_091556335.1

18. Acyl-[acyl-carrier-protein] synthetase  (n-C12:0) (AACPS7), EC 6.2.1.
   Acyl carrier protein + ATP + Dodecanoate (n-C12:0) → AMP + Dodecanoyl-ACP (n-C12:0ACP) + Diphosphate  (cytosol)
   Genes: WP_091556335.1

19. Acyl-[acyl-carrier-protein] synthetase  (n-C8:0) (AACPS9), EC 6.2.1.
   Acyl carrier protein + ATP + Octanoate (n-C8:0) → AMP + Octanoyl-ACP (n-C8:0ACP) + Diphosphate  (cytosol)
   Genes: WP_091556335.1

20. 3-oxoacyl-[acyl-carrier-protein] synthase (n-C10:0) (3OAS100), EC 2.3.1.86
   H+ + Malonyl-[acyl-carrier protein] + Octanoyl-ACP (n-C8:0ACP) → 3-Oxodecanoyl-[acyl-carrier protein] + Acyl carrier protein + CO2  (cytosol)

21. 3-oxoacyl-[acyl-carrier-protein] reductase (n-C10:0) (3OAR100), EC 2.3.1.86
   3-Oxodecanoyl-[acyl-carrier protein] + H+ + Nicotinamide adenine dinucleotide phosphate - reduced ⇌ (R)-3-Hydroxydecanoyl-[acyl-carrier protein] + Nicotinamide adenine dinucleotide phosphate  (cytosol)
   Genes: WP_091553298.1 or WP_091557295.1 or WP_091558161.1 or WP_091560071.1 or WP_091562939.1 or WP_091564157.1

22. Fatty-acid-CoA ligase (dodecanoate transport via vectoral Co-A coupling) (FACOAL120t2pp)
   ATP [cytosol] + Coenzyme A [cytosol] + Dodecanoate (n-C12:0) [periplasm] + H+ [periplasm] → AMP [cytosol] + Dodecanoyl-CoA (n-C12:0CoA) [cytosol] + H+ [cytosol] + Diphosphate [cytosol]
   Genes: WP_091557061.1 or WP_091557435.1 or WP_091558042.1 or WP_091558351.1 or WP_091564069.1 or WP_091564071.1

23. Fatty-acid-CoA thioesterase (dodecanoate) (FACOAE120), EC 3.1.2.2
   Dodecanoyl-CoA (n-C12:0CoA) + H2O → Coenzyme A + Dodecanoate (n-C12:0) + H+  (cytosol)
   Genes: WP_091562700.1

24. Fatty-acid-CoA ligase (tetradecanoate transport via vectoral Co-A coupling) (FACOAL140t2pp)
   ATP [cytosol] + Coenzyme A [cytosol] + H+ [periplasm] + Tetradecanoate (n-C14:0) [periplasm] → AMP [cytosol] + H+ [cytosol] + Diphosphate [cytosol] + Tetradecanoyl-CoA (n-C14:0CoA) [cytosol]
   Genes: WP_091557061.1 or WP_091557435.1 or WP_091558042.1 or WP_091558351.1 or WP_091564069.1 or WP_091564071.1

25. Fatty-acid-CoA thioesterase (tetradecanoate) (FACOAE140), EC 3.1.2.2
   H2O + Tetradecanoyl-CoA (n-C14:0CoA) → Coenzyme A + H+ + Tetradecanoate (n-C14:0)  (cytosol)
   Genes: WP_091562700.1

26. Fatty-acid-CoA ligase (tetradecenoate transport via vectoral Co-A coupling) (FACOAL141t2pp)
   ATP [cytosol] + Coenzyme A [cytosol] + H+ [periplasm] + Tetradecenoate (n-C14:1) [periplasm] → AMP [cytosol] + H+ [cytosol] + Diphosphate [cytosol] + Tetradecenoyl-CoA (n-C14:1CoA) [cytosol]
   Genes: WP_091557061.1 or WP_091557435.1 or WP_091558042.1 or WP_091558351.1 or WP_091564071.1

27. Fatty-acid-CoA thioesterase (tetradecenoate) (FACOAE141)
   H2O + Tetradecenoyl-CoA (n-C14:1CoA) → Coenzyme A + H+ + Tetradecenoate (n-C14:1)  (cytosol)
   Genes: WP_091562700.1

28. Fatty-acid-CoA ligase (hexadecanoate transport via vectoral Co-A coupling) (FACOAL160t2pp)
   ATP [cytosol] + Coenzyme A [cytosol] + H+ [periplasm] + Hexadecanoate (n-C16:0) [periplasm] → AMP [cytosol] + H+ [cytosol] + Palmitoyl-CoA (n-C16:0CoA) [cytosol] + Diphosphate [cytosol]
   Genes: WP_091557061.1 or WP_091557435.1 or WP_091558042.1 or WP_091558351.1 or WP_091564069.1 or WP_091564071.1

29. Fatty-acid-CoA thioesterase (hexadecanoate) (FACOAE160), EC 3.1.2.22
   H2O + Palmitoyl-CoA (n-C16:0CoA) → Coenzyme A + H+ + Hexadecanoate (n-C16:0)  (cytosol)
   Genes: WP_091562700.1

30. Fatty-acid-CoA ligase (hexadecenoate transport via vectoral Co-A coupling) (FACOAL161t2pp)
   ATP [cytosol] + Coenzyme A [cytosol] + H+ [periplasm] + Hexadecenoate (n-C16:1) [periplasm] → AMP [cytosol] + H+ [cytosol] + Hexadecenoyl-CoA (n-C16:1CoA) [cytosol] + Diphosphate [cytosol]
   Genes: WP_091557061.1 or WP_091557435.1 or WP_091558042.1 or WP_091558351.1 or WP_091564071.1

31. Fatty-acid-CoA thioesterase (hexadecenoate) (FACOAE161)
   H2O + Hexadecenoyl-CoA (n-C16:1CoA) → Coenzyme A + H+ + Hexadecenoate (n-C16:1)  (cytosol)
   Genes: WP_091562700.1

32. Fatty-acid-CoA ligase (octadecanoate transport via vectoral Co-A coupling) (FACOAL180t2pp)
   ATP [cytosol] + Coenzyme A [cytosol] + H+ [periplasm] + Octadecanoate (n-C18:0) [periplasm] → AMP [cytosol] + H+ [cytosol] + Diphosphate [cytosol] + Stearoyl-CoA (n-C18:0CoA) [cytosol]
   Genes: WP_091557061.1 or WP_091557435.1 or WP_091558042.1 or WP_091558351.1 or WP_091564071.1

33. Fatty-acid-CoA thioesterase (octadecanoate) (FACOAE180), EC 3.1.2.2
   H2O + Stearoyl-CoA (n-C18:0CoA) → Coenzyme A + H+ + Octadecanoate (n-C18:0)  (cytosol)
   Genes: WP_091562700.1

34. Fatty-acid-CoA ligase (octadecenoate transport via vectoral Co-A coupling) (FACOAL181t2pp)
   ATP [cytosol] + Coenzyme A [cytosol] + H+ [periplasm] + Octadecenoate (n-C18:1) [periplasm] → AMP [cytosol] + H+ [cytosol] + Octadecenoyl-CoA (n-C18:1CoA) [cytosol] + Diphosphate [cytosol]
   Genes: WP_091557061.1 or WP_091557435.1 or WP_091558042.1 or WP_091558351.1 or WP_091564071.1

35. Fatty-acid-CoA thioesterase (octadecenoate) (FACOAE181)
   H2O + Octadecenoyl-CoA (n-C18:1CoA) → Coenzyme A + H+ + Octadecenoate (n-C18:1)  (cytosol)
   Genes: WP_091562700.1

36. Fatty-acid-CoA ligase (hexanoate transport via vectoral Co-A coupling) (FACOAL60t2pp)
   ATP [cytosol] + Coenzyme A [cytosol] + H+ [periplasm] + Hexanoate (n-C6:0) [periplasm] → AMP [cytosol] + H+ [cytosol] + Hexanoyl-CoA (n-C6:0CoA) [cytosol] + Diphosphate [cytosol]
   Genes: WP_091557061.1 or WP_091557435.1 or WP_091558042.1 or WP_091558351.1 or WP_091564069.1 or WP_091564071.1

37. Fatty-acid-CoA thioesterase (hexanoate) (FACOAE60)
   H2O + Hexanoyl-CoA (n-C6:0CoA) → Coenzyme A + H+ + Hexanoate (n-C6:0)  (cytosol)
   Genes: WP_091562700.1

38. Fatty-acid-CoA ligase (octanoate transport via vectoral Co-A coupling) (FACOAL80t2pp)
   ATP [cytosol] + Coenzyme A [cytosol] + H+ [periplasm] + Octanoate (n-C8:0) [periplasm] → AMP [cytosol] + H+ [cytosol] + Octanoyl-CoA (n-C8:0CoA) [cytosol] + Diphosphate [cytosol]
   Genes: WP_091557061.1 or WP_091557435.1 or WP_091558042.1 or WP_091558351.1 or WP_091564069.1 or WP_091564071.1

39. Fatty-acid-CoA thioesterase (octanoate) (FACOAE80)
   H2O + Octanoyl-CoA (n-C8:0CoA) → Coenzyme A + H+ + Octanoate (n-C8:0)  (cytosol)
   Genes: WP_091562700.1

40. Glucosamine-1-phosphate N-acetyltransferase (G1PACT), EC 2.3.1.157
   Acetyl-CoA + D-Glucosamine 1-phosphate → N-Acetyl-D-glucosamine 1-phosphate + Coenzyme A + H+  (cytosol)
   Genes: WP_091556827.1

41. UDP-N-acetylglucosamine diphosphorylase (UAGDP), EC 2.7.7.23
   N-Acetyl-D-glucosamine 1-phosphate + H+ + UTP → Diphosphate + UDP-N-acetyl-D-glucosamine  (cytosol)
   Genes: WP_091556827.1

42. UDP-N-acetylglucosamine 1-carboxyvinyltransferase (UAGCVT), EC 2.5.1.7
   Phosphoenolpyruvate + UDP-N-acetyl-D-glucosamine → Phosphate + UDP-N-acetyl-3-O-(1-carboxyvinyl)-D-glucosamine  (cytosol)
   Genes: WP_091555768.1 or WP_091560021.1

43. UDP-N-acetylenolpyruvoylglucosamine reductase (UAPGR), EC 1.3.1.98
   H+ + Nicotinamide adenine dinucleotide phosphate - reduced + UDP-N-acetyl-3-O-(1-carboxyvinyl)-D-glucosamine → Nicotinamide adenine dinucleotide phosphate + UDP-N-acetylmuramate  (cytosol)
   Genes: WP_091555103.1

44. UDP-N-acetylmuramoyl-L-alanine synthetase (UAMAS), EC 6.3.2.8
   L-Alanine + ATP + UDP-N-acetylmuramate → ADP + H+ + Phosphate + UDP-N-acetylmuramoyl-L-alanine  (cytosol)
   Genes: WP_091562583.1

45. UDP-N-acetylmuramoyl-L-alanyl-D-glutamate synthetase (UAMAGS), EC 6.3.2.9
   ATP + D-Glutamate + UDP-N-acetylmuramoyl-L-alanine → ADP + H+ + Phosphate + UDP-N-acetylmuramoyl-L-alanyl-D-glutamate  (cytosol)
   Genes: WP_091563330.1

46. UDP-N-acetylmuramoyl-L-alanyl-D-glutamyl-meso-2,6-diaminopimelate synthetase (UAAGDS), EC 6.3.2.13
   Meso-2,6-Diaminoheptanedioate + ATP + UDP-N-acetylmuramoyl-L-alanyl-D-glutamate → ADP + H+ + Phosphate + UDP-N-acetylmuramoyl-L-alanyl-D-gamma-glutamyl-meso-2,6-diaminopimelate  (cytosol)
   Genes: WP_091553137.1 or WP_091563328.1

47. Alpha-D-glucose cytidylyltransferase (G1PCTYT), EC 2.7.7.33
   CTP + D-Glucose 1-phosphate + H+ ⇌ Diphosphate + CDP-glucose  (cytosol)

48. CDP glucose 4 6 dehydratase (CDPGLC46DH), EC 4.2.1.45
   CDP-glucose → H2O + CDP-4-dehydro-6-deoxy-D-glucose  (cytosol)

49. CDP 4 dehydro 6 deoxyglucose reductase (CDP4D6DGLCRx)
   H+ + Nicotinamide adenine dinucleotide - reduced + CDP-4-dehydro-6-deoxy-D-glucose → H2O + Nicotinamide adenine dinucleotide + CDP-4-dehydro-3-6-dideoxy-D-glucose  (cytosol)

50. CDP abequose synthase (CDPABEQS)
   H+ + Nicotinamide adenine dinucleotide - reduced + CDP-4-dehydro-3-6-dideoxy-D-glucose → Nicotinamide adenine dinucleotide + CDP-abequose  (cytosol)

51. Abequosyl transferase (UDCPAT)
   CDP-abequose + Undecaprenyl diphosphate galactose-rhamnose-mannose → CDP + H+ + Undecaprenyl diphosphate galactose-rhamnose-mannose-abequose  (cytosol)

52. O-antigen Acetyl-Transferase (OACT)
   Acetyl-CoA + Undecaprenyl diphosphate galactose-rhamnose-mannose-abequose → Coenzyme A + Undecaprenyl diphosphate galactose-rhamnose-mannose-abequose-acetyl  (cytosol)

53. Glucose-1-phosphate thymidylyltransferase (G1PTT), EC 2.7.7.24
   DTTP + D-Glucose 1-phosphate + H+ → DTDPglucose + Diphosphate  (cytosol)
   Genes: WP_091555532.1

54. DTDPglucose 4,6-dehydratase (TDPGDH), EC 4.2.1.46
   DTDPglucose → DTDP-4-dehydro-6-deoxy-D-glucose + H2O  (cytosol)
   Genes: WP_091555514.1 or WP_091555534.1

55. DTDP-4-dehydrorhamnose 3,5-epimerase (TDPDRE), EC 5.1.3.13
   DTDP-4-dehydro-6-deoxy-D-glucose → DTDP-4-dehydro-6-deoxy-L-mannose  (cytosol)
   Genes: WP_091555530.1

56. DTDP-4-dehydrorhamnose reductase (TDPDRR), EC 1.1.1.133
   DTDP-4-dehydro-6-deoxy-L-mannose + H+ + Nicotinamide adenine dinucleotide phosphate - reduced → DTDP-L-rhamnose + Nicotinamide adenine dinucleotide phosphate  (cytosol)
   Genes: WP_091555536.1

57. Rhamnosyl transferase (UDCPRT)
   DTDP-L-rhamnose + Undecaprenyl diphosphate galactose → DTDP + H+ + Undecaprenyl diphosphate galactose-rhamnose  (cytosol)

58. Mannosyl transferase (UDCPMT)
   GDP-D-mannose + Undecaprenyl diphosphate galactose-rhamnose → GDP + H+ + Undecaprenyl diphosphate galactose-rhamnose-mannose  (cytosol)

59. UTP-glucose-1-phosphate uridylyltransferase (irreversible) (GALUi), EC 2.7.7.9
   D-Glucose 1-phosphate + H+ + UTP → Diphosphate + UDPglucose  (cytosol)
   Genes: WP_091556857.1

60. UDPglucose 6-dehydrogenase (UDPGD), EC 1.1.1.22
   H2O + 2 Nicotinamide adenine dinucleotide + UDPglucose → 3 H+ + 2 Nicotinamide adenine dinucleotide - reduced + UDP-D-glucuronate  (cytosol)
   Genes: WP_091557834.1

61. Glutamine-fructose-6-phosphate transaminase (GF6PTA), EC 2.6.1.16
   D-Fructose 6-phosphate + L-Glutamine → D-Glucosamine 6-phosphate + L-Glutamate  (cytosol)
   Genes: WP_091554507.1 or WP_091555320.1

62. Phosphoglucosamine mutase (PGAMT), EC 5.4.2.10
   D-Glucosamine 1-phosphate ⇌ D-Glucosamine 6-phosphate  (cytosol)

63. Glutamate racemase (GLUR), EC 5.1.1.3
   D-Glutamate ⇌ L-Glutamate  (cytosol)
   Genes: WP_091561482.1

64. Myo-inositol 1-phosphatase (MI1PP), EC 3.1.3.25
   H2O + 1D-myo-Inositol 1-phosphate → Myo-Inositol + Phosphate  (cytosol)
   Genes: WP_091559573.1

65. Undecaprenyl-diphosphatase (UDCPDP)
   H2O + Undecaprenyl diphosphate → H+ + Phosphate + Undecaprenyl phosphate  (cytosol)
   Genes: WP_091560589.1

66. Undecaprenol-phosphate galactosephosphotransferase (UDCPGT)
   2 H+ + Undecaprenyl phosphate + UDPgalactose → UMP + Undecaprenyl diphosphate galactose  (cytosol)

67. GDP-mannose phyrophosphatase (GDPMNP), EC 3.6.1.21
   GDP-D-mannose + H2O → GMP + 2 H+ + D-Mannose 1-phosphate  (cytosol)
   Genes: WP_091560280.1

68. Mannose-1-phosphate guanylyltransferase (GDP) (MAN1PT2), EC 2.7.7.22
   GDP + H+ + D-Mannose 1-phosphate → GDP-D-mannose + Phosphate  (cytosol)
   Genes: WP_091555526.1

Genes: WP_091553298.1, WP_091557295.1, WP_091558161.1, WP_091560071.1, WP_091562939.1, WP_091564157.1, WP_091556335.1, WP_091553608.1, WP_091555890.1, WP_091559371.1, WP_091559374.1, WP_091562700.1, WP_091557061.1, WP_091557435.1, WP_091558042.1, WP_091558351.1, WP_091564069.1, WP_091564071.1, WP_091556827.1, WP_091555532.1, WP_091556857.1, WP_091560280.1, WP_091554507.1, WP_091555320.1, WP_091561482.1, WP_091555526.1, WP_091559573.1, WP_091562575.1, WP_091555530.1, WP_091555536.1, WP_091555514.1, WP_091555534.1, WP_091553137.1, WP_091563328.1, WP_091560822.1, WP_091555768.1, WP_091560021.1, WP_091562579.1, WP_091563330.1, WP_091562583.1, WP_091555103.1, WP_091560589.1, WP_091557834.1, WP_091562572.1